L-lysine biosynthesis via DAP pathway in Qipengyuania aquimaris

Class: Amino-acid biosynthesis. Proteins placed by automatic annotation (unreviewed entries).

Sub-pathway: (S)-tetrahydrodipicolinate from L-aspartate
Step 1 of 4: aspartate kinase (EC 2.7.2.4). Genes: GRI34_09270 (A0A6I4TKR0)
  L-aspartate + ATP = 4-phospho-L-aspartate + ADP [RHEA:23776]
Step 2 of 4: aspartate-semialdehyde dehydrogenase (EC 1.2.1.11). Genes: asd (GRI34_03540, A0A6I4TJR8)
  L-aspartate 4-semialdehyde + phosphate + NADP(+) = 4-phospho-L-aspartate + NADPH + H(+) [RHEA:24284]
Step 3 of 4: 4-hydroxy-tetrahydrodipicolinate synthase (EC 4.3.3.7). Genes: dapA (GRI34_05540, A0A6I4TJ31)
  L-aspartate 4-semialdehyde + pyruvate = (2S,4S)-4-hydroxy-2,3,4,5-tetrahydrodipicolinate + H2O + H(+) [RHEA:34171]
Step 4 of 4: 4-hydroxy-tetrahydrodipicolinate reductase (EC 1.17.1.8). Genes: dapB (GRI34_08815, A0A6I4TPZ0)
  (S)-2,3,4,5-tetrahydrodipicolinate + NAD(+) + H2O = (2S,4S)-4-hydroxy-2,3,4,5-tetrahydrodipicolinate + NADH + H(+) [RHEA:35323]
  (S)-2,3,4,5-tetrahydrodipicolinate + NADP(+) + H2O = (2S,4S)-4-hydroxy-2,3,4,5-tetrahydrodipicolinate + NADPH + H(+) [RHEA:35331]

Sub-pathway: LL-2,6-diaminopimelate from (S)-tetrahydrodipicolinate (succinylase route)
Step 1 of 3: 2,3,4,5-tetrahydropyridine-2,6-dicarboxylate N-succinyltransferase (EC 2.3.1.117). Genes: dapD (GRI34_12665, A0A6I4TPQ8)
  (S)-2,3,4,5-tetrahydrodipicolinate + succinyl-CoA + H2O = (S)-2-succinylamino-6-oxoheptanedioate + CoA [RHEA:17325]
Step 3 of 3: succinyl-diaminopimelate desuccinylase (EC 3.5.1.18). Genes: dapE (GRI34_08840, A0A6I4TPM0)
  N-succinyl-(2S,6S)-2,6-diaminopimelate + H2O = (2S,6S)-2,6-diaminopimelate + succinate [RHEA:22608]

Sub-pathway: DL-2,6-diaminopimelate from LL-2,6-diaminopimelate
Step 1 of 1: diaminopimelate epimerase (EC 5.1.1.7). Genes: dapF (GRI34_06345, A0A6I4TLX2)
  (2S,6S)-2,6-diaminopimelate = meso-2,6-diaminopimelate [RHEA:15393]

Sub-pathway: L-lysine from DL-2,6-diaminopimelate
Step 1 of 1: diaminopimelate decarboxylase (EC 4.1.1.20). Genes: lysA (GRI34_01325, A0A6I4TH08)
  meso-2,6-diaminopimelate + H(+) = L-lysine + CO2 [RHEA:15101]
